# Sulfur relay system - Lactobacillus crispatus
KEGG pathway lcr04122
Organism: Lactobacillus crispatus (Prokaryotes > Bacteria > Bacilli > Lactobacillus)
Derived from the reference map by orthology, which does not show that the pathway is active here.
Class: Genetic Information Processing > Folding, sorting and degradation

## Interactions and regulation (reference wiring, genes placed by orthology)
  Key: -> activation, -| inhibition, => induced expression, =| repressed expression, --- binding, -+- dissociation, ..> indirect effect, -/- lost interaction, ... state change.
  nifS/iscS -> thiI

## Genes
  nifS (LCRIS_00784): Aminotransferase class V [K04487; EC 2.8.1.7]
  iscS (LCRIS_00840): Cysteine desulfurase [K04487; EC 2.8.1.7]
  mnmA (LCRIS_00842): tRNA-specific 2-thiouridylase mnmA [K00566; EC 2.8.1.13]
  thiI (LCRIS_00785): Thiamine biosynthesis protein thiI [K03151; EC 2.8.1.4]
